Malonyl-CoA biosynthesis in Poritiphilus flavus

Class: Lipid metabolism. Proteins placed by automatic annotation (unreviewed entries).

Sub-pathway: malonyl-CoA from acetyl-CoA
Step 1 of 1: biotin carboxylase (EC 6.3.4.14). Genes: accC (GTQ38_10495, A0A6L9ECT9)
  N(6)-biotinyl-L-lysyl-[protein] + hydrogencarbonate + ATP = N(6)-carboxybiotinyl-L-lysyl-[protein] + ADP + phosphate + H(+) [RHEA:13501]
Step 1 of 1: acetyl-CoA carboxytransferase (EC 2.1.3.15). Genes: accA (GTQ38_08200, A0A6L9EB36), accD (GTQ38_18770, A0A6L9EGZ1)
  N(6)-carboxybiotinyl-L-lysyl-[protein] + acetyl-CoA = N(6)-biotinyl-L-lysyl-[protein] + malonyl-CoA [RHEA:54728]
